Methylglyoxal degradation in Drosophila busckii

Class: Secondary metabolite metabolism. Proteins placed by automatic annotation (unreviewed entries).

Other members. Genes: Dbus_chr2Rg422 (A0A0M3QUL6)
